L-proline biosynthesis in Allostigmatella aurantiaca DW4/3-1

Class: Amino-acid biosynthesis. Proteins placed by automatic annotation (unreviewed entries).

Sub-pathway: L-glutamate 5-semialdehyde from L-glutamate
Step 1 of 2: glutamate 5-kinase (EC 2.7.2.11). Genes: proB (STAUR_2111, E3FZQ0)
  L-glutamate + ATP = L-glutamyl 5-phosphate + ADP [RHEA:14877]
Step 2 of 2: glutamate-5-semialdehyde dehydrogenase (EC 1.2.1.41). Genes: proA (STAUR_1856, Q08NZ4)
  L-glutamate 5-semialdehyde + phosphate + NADP(+) = L-glutamyl 5-phosphate + NADPH + H(+) [RHEA:19541]

Sub-pathway: L-proline from L-glutamate 5-semialdehyde
Step 1 of 1: pyrroline-5-carboxylate reductase (EC 1.5.1.2). Genes: proC (STAUR_4960, E3FFI1)
  L-proline + NAD(+) = (S)-1-pyrroline-5-carboxylate + NADH + 2 H(+) [RHEA:14105]
  L-proline + NADP(+) = (S)-1-pyrroline-5-carboxylate + NADPH + 2 H(+) [RHEA:14109]

Not placed at a step:
Other members. Genes: STAUR_1193 (E3FG62)
